MapMan bin: Amino acid metabolism > degradation > arginine
Species: Eucalyptus grandis
Database: MapMan bin assignment (PLAZA 5.0)
Identifier: 4.2.1
Parent bin: Amino acid metabolism > degradation
Child terms with annotated genes: Amino acid metabolism > degradation > arginine > arginase (1); Amino acid metabolism > degradation > arginine > urease (1); Amino acid metabolism > degradation > arginine > urease accessory protein activities (4)

Amino acid metabolism > degradation > arginine > arginase (1):
- LOC104444370 (arginase 1, mitochondrial)

Amino acid metabolism > degradation > arginine > urease (1):
- LOC104433651 (urease)

Amino acid metabolism > degradation > arginine > urease accessory protein activities (4):
LOC104428152, LOC104433908, LOC104444822, LOC104444835
